IL-17 signaling pathway - Alexandromys fortis (reed vole)
KEGG pathway mfot04657
Organism: Alexandromys fortis (reed vole) (Eukaryotes > Animals > Mammals > Rodents)
Genes are placed on KEGG's reference pathway by orthology. The organism may not use every step.
Class: Organismal Systems > Immune system

[Interactions and regulation (reference wiring, genes placed by orthology)]
Key: -> activation, -| inhibition, => induced expression, =| repressed expression, --- binding, -+- dissociation, ..> indirect effect, -/- lost interaction, ... state change.
Il25 -> the complex of Il17ra + Il17rb
the complex of Il17ra + Il17rb -> Tradd; the complex of Traf6 + Traf3ip2
Tradd -> Fadd/126505976 [FADD]
Fadd/126505976 [FADD] -> Casp3/Casp8/126495899 [CASP3]
the complex of Traf6 + Traf3ip2 -> Nfkb1/Rela; Fos group (Fos, Fosb, Jun, Jund, Fosl1) (indirect effect)
Fos group => Il4; Il5; Il13; Ccl17; 126492362 [CCL11]
Nfkb1/Rela => Il4; Il5; Il13; Ccl17; 126492362 [CCL11]
Traf3ip2 -> Il17a; Il17ra
Il17a -> the complex of Il17ra + Il17rc
the complex of Il17ra + Il17rc -> Mapk1/Mapk3; Gsk3b (indirect effect)
the complex of Il17ra + Il17rc --- Traf3ip2
Traf3ip2 -> the complex of Traf5 + Traf2
Traf3ip2 -> Traf6 (ubiquitination)
Traf6 -> the complex of Map3k7 + Tab3 + Tab2; Cebpb
Traf6 -> Mapk12 group (Mapk12, Mapk11, Mapk13, Mapk14, Mapk8, Mapk10, Mapk9, Mapk1, Mapk3, Mapk6, Mapk4, Mapk7, Mapk15) (indirect effect)
the complex of Map3k7 + Tab3 + Tab2 -> the complex of Ikbkb + Chuk + Ikbkg (phosphorylation)
the complex of Ikbkb + Chuk + Ikbkg phosphorylates Nfkbia
Mapk12 group -> Fos group
Fos group => 126506338 [CXCL1_2_3]/126506591 [CXCL1_2_3]/126506592 [CXCL1_2_3]; 126506339 [CXCL5_6]; Cxcl10; 126492357 [CCL2]/126492360 [CCL2]; Ccl20; Il6; Tnf; Ptgs2; Csf3; Csf2; 126498749 [DEFB4]; Muc5ac/Muc5b; S100a8; S100a9; Lcn2; 126493288 [MMP3]; Mmp9; Mmp13
Cebpb => 126506338 [CXCL1_2_3]/126506591 [CXCL1_2_3]/126506592 [CXCL1_2_3]; 126506339 [CXCL5_6]; Cxcl10; 126492357 [CCL2]/126492360 [CCL2]; Ccl20; Il6; Tnf; Ptgs2; Csf3; Csf2; 126498749 [DEFB4]; Muc5ac/Muc5b; S100a8; S100a9; Lcn2; 126493288 [MMP3]; Mmp9; Mmp13
the complex of Traf5 + Traf2 -> Elavl1
the complex of Traf5 + Traf2 -| Srsf1
Gsk3b -| Cebpb (phosphorylation)
Mapk1/Mapk3 -| Cebpb (phosphorylation)
Traf3 -| the complex of Il17ra + Il17rc
the complex of Tnfaip3 + Anapc5 -| Traf6
the complex of Tnfaip3 + Anapc5 --- the complex of Il17ra + Il17rc
Tbk1 -| Traf3ip2 (phosphorylation)
Nfkb1/Rela => 126506338 [CXCL1_2_3]/126506591 [CXCL1_2_3]/126506592 [CXCL1_2_3]; 126506339 [CXCL5_6]; Cxcl10; 126492357 [CCL2]/126492360 [CCL2]; Ccl20; Il6; Tnf; Ptgs2; Csf3; Csf2; 126498749 [DEFB4]; Muc5ac/Muc5b; S100a8; S100a9; Lcn2; 126493288 [MMP3]; Mmp9; Mmp13
Nfkb1/Rela -+- Nfkbia
Il17f -> the complex of Il17ra + Il17rc
Traf4 -| Traf3ip2
Ikbke -> Traf3ip2 (phosphorylation)
Usp25 -| Traf6; the complex of Traf5 + Traf2
Il17c -> the complex of Il17ra + Il17re
the complex of Il17ra + Il17re -> the complex of Traf6 + Traf3ip2
the complex of Traf6 + Traf3ip2 -> Nfkb1/Rela; Fos group (indirect effect)
Fos group => Il1b; Ifng
Nfkb1/Rela => Il1b; Ifng
Il17b -> Il17rb
Il17rb -> the complex of Traf6 + Traf3ip2
the complex of Traf6 + Traf3ip2 -> Nfkb1/Rela; Fos group (indirect effect)

[Genes]
126493288: LOW QUALITY PROTEIN: stromelysin-1-like [K01394; EC 3.4.24.17]
Mmp9 (126506880): matrix metalloproteinase-9 isoform X1 [K01403; EC 3.4.24.35]
126495899: caspase-3-like isoform X1 [K02187; EC 3.4.22.56]
Casp3 (126504830): caspase-3 isoform X1 [K02187; EC 3.4.22.56]
Fadd (126498470): FAS-associated death domain protein [K02373]
126505976: FAS-associated death domain protein [K02373]
Nfkb1 (126502367): nuclear factor NF-kappa-B p105 subunit [K02580]
Gsk3b (126505874): glycogen synthase kinase-3 beta [K03083; EC 2.7.11.26]
Tnf (126494877): tumor necrosis factor [K03156]
Tradd (126502907): tumor necrosis factor receptor type 1-associated DEATH domain protein [K03171]
Traf2 (126509272): TNF receptor-associated factor 2 [K03173; EC 2.3.2.27]
Traf3 (126509072): TNF receptor-associated factor 3 [K03174]
Traf6 (126504640): TNF receptor-associated factor 6 [K03175; EC 2.3.2.27]
Anapc5 (126504202): anaphase-promoting complex subunit 5 isoform X1 [K03352]
Hsp90ab1 (126486871): heat shock protein HSP 90-beta [K04079]
Hsp90aa1 (126509085): heat shock protein HSP 90-alpha [K04079]
Mapk1 (126489023): mitogen-activated protein kinase 1 [K04371; EC 2.7.11.24]
Mapk3 (126515955): mitogen-activated protein kinase 3 [K04371; EC 2.7.11.24]
Fos (126515189): protein c-Fos [K04379]
Casp8 (126511842): caspase-8 isoform X1 [K04398; EC 3.4.22.61]
Tab2 (126513299): TAK1-binding protein 2 [K04404]
Map3k7 (126503643): mitogen-activated protein kinase kinase kinase 7 isoform X1 [K04427; EC 2.7.11.25]
Mapk8 (126500615): mitogen-activated protein kinase 8 isoform X1 [K04440; EC 2.7.11.24]
Mapk10 (126509741): mitogen-activated protein kinase 10 isoform X1 [K04440; EC 2.7.11.24]
Mapk9 (126511413): mitogen-activated protein kinase 9 isoform X1 [K04440; EC 2.7.11.24]
Mapk12 (126492719): mitogen-activated protein kinase 12 isoform X1 [K04441; EC 2.7.11.24]
Mapk11 (126492755): mitogen-activated protein kinase 11 isoform X1 [K04441; EC 2.7.11.24]
Mapk13 (126501977): mitogen-activated protein kinase 13 isoform X1 [K04441; EC 2.7.11.24]
Mapk14 (126502008): mitogen-activated protein kinase 14 isoform X1 [K04441; EC 2.7.11.24]
Jun (126497948): transcription factor Jun [K04448]
Jund (126491832): transcription factor JunD [K04449]
Mapk7 (126514647): mitogen-activated protein kinase 7 isoform X1 [K04464; EC 2.7.11.24]
Chuk (126504083): inhibitor of nuclear factor kappa-B kinase subunit alpha [K04467; EC 2.7.11.10]
Fosl1 (126498865): fos-related antigen 1 [K04502]
Il1b (126496850): interleukin-1 beta [K04519]
Ifng (126515663): interferon gamma [K04687]
Nfkbia (126499590): NF-kappa-B inhibitor alpha [K04734]
Rela (126498562): transcription factor p65 isoform X1 [K04735]
Il17ra (126514877): interleukin-17 receptor A [K05164]
Il17rb (126511173): interleukin-17 receptor B isoform X1 [K05165]
Il17rc (126505468): interleukin-17 receptor C isoform X1 [K05166]
Il17re (126505508): interleukin-17 receptor E isoform X1 [K05168]
Il6 (126491159): interleukin-6 [K05405]
Tbk1 (126515694): serine/threonine-protein kinase TBK1 [K05410; EC 2.7.11.10]
Csf3 (126510365): granulocyte colony-stimulating factor [K05423]
Csf2 (126510957): granulocyte-macrophage colony-stimulating factor [K05427]
Il5 (126510951): interleukin-5 [K05428]
Il4 (126510971): interleukin-4 [K05430]
Il13 (126510962): interleukin-13 [K05435]
Il17a (126489678): interleukin-17A [K05489]
Il17b (126511062): interleukin-17B isoform X1 [K05490]
Il17c (126515562): interleukin-17C [K05491]
Il17d (126507678): interleukin-17D isoform X1 [K05492]
Il25 (126490912): interleukin-25 [K05493]
Il17f (126489696): interleukin-17F [K05494]
126506338: C-X-C motif chemokine 3-like [K05505]
126506591: C-X-C motif chemokine 2-like [K05505]
126506592: growth-regulated alpha protein [K05505]
126506339: alveolar macrophage chemotactic factor-like [K05506]
Mapk6 (126491390): mitogen-activated protein kinase 6 [K06855; EC 2.7.11.24]
Mapk4 (126507370): mitogen-activated protein kinase 4 [K06855; EC 2.7.11.24]
Ikbkb (126504411): inhibitor of nuclear factor kappa-B kinase subunit beta [K07209; EC 2.7.11.10]
Ikbkg (126490256): inhibitor of nuclear factor kappa-B kinase subunit gamma [K07210]
Ikbke (126504983): inhibitor of nuclear factor kappa-B kinase subunit epsilon [K07211; EC 2.7.11.10]
Mmp13 (126493292): matrix metalloproteinase-13 (collagenase 3) [K07994; EC 3.4.24.-]
Fosb (126491001): protein FosB isoform X1 [K09029]
Hsp90b1 (126503721): endoplasmin [K09487]
Traf4 (126492289): TNF receptor-associated factor 4 [K09848]
Traf5 (126505400): TNF receptor-associated factor 5 [K09849]
Cebpb (126487409): CCAAT/enhancer-binding protein beta [K10048]
Usp25 (126505634): ubiquitin carboxyl-terminal hydrolase 25 isoform X1 [K11849; EC 3.4.19.12]
Tnfaip3 (126511950): tumor necrosis factor alpha-induced protein 3 isoform X1 [K11859; EC 3.4.19.12]
Ptgs2 (126514187): prostaglandin G/H synthase 2 [K11987; EC 1.14.99.1]
Cxcl10 (126506313): C-X-C motif chemokine 10 [K12671]
Tab3 (126492099): TAK1-binding protein 3 [K12793]
Srsf1 (126510572): serine/arginine-rich splicing factor 1 [K12890]
Elavl1 (126491601): ELAV-like protein 1 [K13088]
Muc5ac (126498668): LOW QUALITY PROTEIN: mucin-5AC [K13908]
Muc5b (126498883): mucin-5B [K13908]
126492357: C-C motif chemokine 2-like isoform X1 [K14624]
126492360: C-C motif chemokine 12-like [K14624]
Ccl20 (126508749): C-C motif chemokine 20 isoform X1 [K14625]
126492362: eotaxin-like [K16597]
Mapk15 (126503493): mitogen-activated protein kinase 15 isoform X1 [K19603; EC 2.7.11.24]
Ccl17 (126502594): C-C motif chemokine 17 [K21083]
126498749: beta-defensin 4 [K21100]
Traf3ip2 (126499081): adaptor protein CIKS [K21124]
S100a8 (126486480): protein S100-A8 [K21127]
S100a9 (126516155): protein S100-A9 [K21128]
Lcn2 (126509461): lipocalin 2 [K21129]
